Organism: Sorghum bicolor
Source: MapMan bin assignment (PLAZA 5.0)

Genes assigned to this bin (2):
- LOC110431058 (AP-1 complex subunit gamma-2-like)
- LOC8084666 (AP-1 complex subunit gamma-2)

MapMan bin: Vesicle trafficking > post-Golgi trafficking > clathrin coated vesicle (CCV) machinery > AP-1 trans-Golgi network cargo adaptor complex > large subunit gamma (AP1G)
Identifier: 22.3.1.2.1
Parent bin: Vesicle trafficking > post-Golgi trafficking > clathrin coated vesicle (CCV) machinery > AP-1 trans-Golgi network cargo adaptor complex
